Organism: Leptospira neocaledonica. Proteins placed by automatic annotation (unreviewed entries).

Sub-pathway: XMP from IMP
Step 1 of 1: IMP dehydrogenase (EC 1.1.1.205). Genes: guaB (CH365_15095, A0A2M9ZVZ8)
  IMP + NAD(+) + H2O = XMP + NADH + H(+) [RHEA:11708]

Pathway: XMP biosynthesis via de novo pathway (purine metabolism) in Leptospira neocaledonica.
